Pyrimidine catabolism in Photobacterium phosphoreum
Subsystem of Photobacterium_phosphoreum_S48_bc43_testmultiplegenomes (TheMEMOLab/SalmonMicrobialGenomeAtlas_SMGA), a genome-scale metabolic model of Photobacterium phosphoreum. It holds 11 reactions and 15 genes.

1. ATP:2-deoxy-5-hydroxymethylcytidine-5-diphosphate phosphotransferase (2DOHMC5DPT)
   2-Deoxy-5-hydroxymethylcytidine-5-diphosphate + ATP <=> 2-Deoxy-5-hydroxymethylcytidine-5-triphosphate + ADP  (cytosol)
   Genes: Photobacterium_phosphoreum_S48_bc43__testmultiplegenomes.RAST.CDS.875

2. DUTP Diphosphatase (DUTPDP), EC 3.6.1.-, 3.6.1.23, 3.6.1.9
   dUTP + H2O => dUMP + H+ + Diphosphate  (cytosol)
   Genes: Photobacterium_phosphoreum_S48_bc43__testmultiplegenomes.RAST.CDS.3411

3. 5-Nucleotidase (dUMP) (NTD1), EC 3.1.3.5, 3.1.3.89
   dUMP + H2O => Deoxyuridine + phosphate  (cytosol)
   Genes: Photobacterium_phosphoreum_S48_bc43__testmultiplegenomes.RAST.CDS.3003 or Photobacterium_phosphoreum_S48_bc43__testmultiplegenomes.RAST.CDS.3003 or (Photobacterium_phosphoreum_S48_bc43__testmultiplegenomes.RAST.CDS.4755 or Photobacterium_phosphoreum_S48_bc43__testmultiplegenomes.RAST.CDS.2456 or Photobacterium_phosphoreum_S48_bc43__testmultiplegenomes.RAST.CDS.4754 or Photobacterium_phosphoreum_S48_bc43__testmultiplegenomes.RAST.CDS.2787 or Photobacterium_phosphoreum_S48_bc43__testmultiplegenomes.RAST.CDS.4336) or (Photobacterium_phosphoreum_S48_bc43__testmultiplegenomes.RAST.CDS.836 or Photobacterium_phosphoreum_S48_bc43__testmultiplegenomes.RAST.CDS.837 or Photobacterium_phosphoreum_S48_bc43__testmultiplegenomes.RAST.CDS.95 or Photobacterium_phosphoreum_S48_bc43__testmultiplegenomes.RAST.CDS.3003)

4. 5-Nucleotidase (UMP) (NTD2), EC 3.1.3.5
   H2O + UMP => phosphate + Uridine  (cytosol)
   Genes: (Photobacterium_phosphoreum_S48_bc43__testmultiplegenomes.RAST.CDS.95 or Photobacterium_phosphoreum_S48_bc43__testmultiplegenomes.RAST.CDS.837 or Photobacterium_phosphoreum_S48_bc43__testmultiplegenomes.RAST.CDS.3003 or Photobacterium_phosphoreum_S48_bc43__testmultiplegenomes.RAST.CDS.836) or (Photobacterium_phosphoreum_S48_bc43__testmultiplegenomes.RAST.CDS.2787 or Photobacterium_phosphoreum_S48_bc43__testmultiplegenomes.RAST.CDS.4336 or Photobacterium_phosphoreum_S48_bc43__testmultiplegenomes.RAST.CDS.4754 or Photobacterium_phosphoreum_S48_bc43__testmultiplegenomes.RAST.CDS.4755 or Photobacterium_phosphoreum_S48_bc43__testmultiplegenomes.RAST.CDS.2456) or Photobacterium_phosphoreum_S48_bc43__testmultiplegenomes.RAST.CDS.3003

5. Pyrimidine-Nucleoside Phosphorylase (Uracil) (PYNP2r), EC 2.4.2.2, 2.4.2.3
   phosphate + Uridine <=> alpha-D-Ribose 1-phosphate + uracil  (cytosol)
   Genes: Photobacterium_phosphoreum_S48_bc43__testmultiplegenomes.RAST.CDS.2380

6. 5-Nucleotidase (dCMP) (NTD3), EC 3.1.3.5, 3.1.3.89
   dCMP + H2O => Deoxycytidine + phosphate  (cytosol)
   Genes: Photobacterium_phosphoreum_S48_bc43__testmultiplegenomes.RAST.CDS.3003 or (Photobacterium_phosphoreum_S48_bc43__testmultiplegenomes.RAST.CDS.4754 or Photobacterium_phosphoreum_S48_bc43__testmultiplegenomes.RAST.CDS.2787 or Photobacterium_phosphoreum_S48_bc43__testmultiplegenomes.RAST.CDS.4336 or Photobacterium_phosphoreum_S48_bc43__testmultiplegenomes.RAST.CDS.4755 or Photobacterium_phosphoreum_S48_bc43__testmultiplegenomes.RAST.CDS.2456) or (Photobacterium_phosphoreum_S48_bc43__testmultiplegenomes.RAST.CDS.95 or Photobacterium_phosphoreum_S48_bc43__testmultiplegenomes.RAST.CDS.837 or Photobacterium_phosphoreum_S48_bc43__testmultiplegenomes.RAST.CDS.3003 or Photobacterium_phosphoreum_S48_bc43__testmultiplegenomes.RAST.CDS.836)

7. Deoxycytidine Deaminase (DCYTD), EC 3.5.4.5
   Deoxycytidine + H2O + H+ => Deoxyuridine + Ammonium  (cytosol)
   Genes: Photobacterium_phosphoreum_S48_bc43__testmultiplegenomes.RAST.CDS.1976

8. 5-Nucleotidase (CMP) (NTD4), EC 3.1.3.5, 3.1.3.91
   CMP + H2O => Cytidine + phosphate  (cytosol)
   Genes: (Photobacterium_phosphoreum_S48_bc43__testmultiplegenomes.RAST.CDS.3003 or Photobacterium_phosphoreum_S48_bc43__testmultiplegenomes.RAST.CDS.837 or Photobacterium_phosphoreum_S48_bc43__testmultiplegenomes.RAST.CDS.95 or Photobacterium_phosphoreum_S48_bc43__testmultiplegenomes.RAST.CDS.836) or (Photobacterium_phosphoreum_S48_bc43__testmultiplegenomes.RAST.CDS.4754 or Photobacterium_phosphoreum_S48_bc43__testmultiplegenomes.RAST.CDS.2787 or Photobacterium_phosphoreum_S48_bc43__testmultiplegenomes.RAST.CDS.4336 or Photobacterium_phosphoreum_S48_bc43__testmultiplegenomes.RAST.CDS.4755 or Photobacterium_phosphoreum_S48_bc43__testmultiplegenomes.RAST.CDS.2456) or Photobacterium_phosphoreum_S48_bc43__testmultiplegenomes.RAST.CDS.3003

9. Cytidine Deaminase (CYTD), EC 3.5.4.5
   Cytidine + H2O + H+ => Ammonium + Uridine  (cytosol)
   Genes: Photobacterium_phosphoreum_S48_bc43__testmultiplegenomes.RAST.CDS.1976

10. 5-Nucleotidase (dTMP) (NTD5), EC 3.1.3.35, 3.1.3.5, 3.1.3.89
   dTMP + H2O => phosphate + Thymidine  (cytosol)
   Genes: (Photobacterium_phosphoreum_S48_bc43__testmultiplegenomes.RAST.CDS.3003 or Photobacterium_phosphoreum_S48_bc43__testmultiplegenomes.RAST.CDS.837 or Photobacterium_phosphoreum_S48_bc43__testmultiplegenomes.RAST.CDS.95 or Photobacterium_phosphoreum_S48_bc43__testmultiplegenomes.RAST.CDS.836) or (Photobacterium_phosphoreum_S48_bc43__testmultiplegenomes.RAST.CDS.2456 or Photobacterium_phosphoreum_S48_bc43__testmultiplegenomes.RAST.CDS.4755 or Photobacterium_phosphoreum_S48_bc43__testmultiplegenomes.RAST.CDS.2787 or Photobacterium_phosphoreum_S48_bc43__testmultiplegenomes.RAST.CDS.4336 or Photobacterium_phosphoreum_S48_bc43__testmultiplegenomes.RAST.CDS.4754) or Photobacterium_phosphoreum_S48_bc43__testmultiplegenomes.RAST.CDS.3003

11. Thymidine Phosphorylase (TMDPP), EC 2.4.2.2, 2.4.2.4
   phosphate + Thymidine <=> 2-Deoxy-D-ribose 1-phosphate + Thymine  (cytosol)
   Genes: Photobacterium_phosphoreum_S48_bc43__testmultiplegenomes.RAST.CDS.757 or Photobacterium_phosphoreum_S48_bc43__testmultiplegenomes.RAST.CDS.758